Organism: Oropetium thomaeum
Source: MapMan bin assignment (PLAZA 5.0)

Genes assigned to this bin (1):
- Ot_Chr3_g12529

MapMan bin: Lipid metabolism > lipid A biosynthesis > lipid-A-disaccharide synthase (LpxB)
Identifier: 5.6.4
Parent bin: Lipid metabolism > lipid A biosynthesis
